GDP-L-fucose biosynthesis I (from GDP-D-mannose)

Organism: Quercus suber
Source: CorkoakCyc enzyme list, placed on PMN pathways by enzyme name (computationally predicted pathway/genome database)

Reaction steps:
1. GDP-α-D-mannose => GDP-4-dehydro-α-D-rhamnose + H2O (EC 4.2.1.47; GDPMANDEHYDRA-RXN)
   enzyme: GDP-mannose 4,6-dehydratase, encoded by LOC111996642, LOC112000303
2. GDP-4-dehydro-α-D-rhamnose => GDP-4-dehydro-6-deoxy-β-L-galactose (EC 5; FCLEPIM-RXN)
   enzyme: GDP-L-fucose synthase, encoded by LOC112031752
3. GDP-4-dehydro-6-deoxy-β-L-galactose + NADPH + H+ => GDP-β-L-fucose + NADP+ (EC 1; FCLREDUCT-RXN)
   enzyme: GDP-L-fucose synthase, encoded by LOC112031752

Genes (3): LOC111996642, LOC112000303, LOC112031752

Identifier: PWY-66
Synonyms: GDP-L-fucose biosynthesis I (de novo synthesis)
Pathway class: GDP-sugar Biosynthesis
Linked pathways: GDP-α-D-mannose -> GDP-mannose biosynthesis; GDP-α-D-mannose -> GDP-mannose biosynthesis
Evidence in the reference record: experimental

Summary (from the reference record of this pathway):
General Information: L-Fucose is an important monosaccharide found in a diverse array of organisms. It is a carbohydrate component of bacterial lipopolysaccharides, mammalian and plant glycoproteins (such as the human antigenic glycoproteins or glycolipids of erythrocyte membranes) and various plant cell wall polysaccharides. It is found in xyloglucans and rhamnogalacturonans I and II. Fucosylation is performed by fucosyltransferases which require the activated form GDP-L-fucose (GDP-Fuc) as the donor substrate. The formation of UDP-Fuc occurs via two routes: a) a de novo synthesis route from GDP-D-mannose (this pathway), and b) a salvage pathway leading to the formation of UDP-Fuc from free L-fucose (GDP-L-fucose biosynthesis II (from L-fucose)). Key Notes on the Enzymes: The de novo synthesis of GDP-Fuc from GDP-D-mannose (GDP-Man) comprises three catalytic steps, a 4,6-dehydration, a 3,5-epimerization, and a 4-reduction. The first reaction step is catalyzed by GDP-D-mannose-4,6-dehydratase which involved the formation of the intermediate GDP-4-keto-6-deoxy-D-mannose. In Arabidopsis, the MUR1 encodes a protein which was shown to possess this catalytic activity. In Arabidopsis, E.coli and humans, the second and third reactions steps have been shown to be catalyzed by a single bifunctional polypeptide: GDP-4-keto-6-deoxymannose-3,5-epimerase-4-reductase [PMID 12881408, 9525924, 8910301]. The coexpression of Arabidopsis thaliana MUR1 and GER1 (encoding for GDP-4-keto-6-deoxymannose-3,5-epimerase-4-reductase) genes in yeast cells led to the production of GDP-Fuc from GDP-Man [PMID 12881408].
